Pentose phosphate pathway in Cryocola sp 340MFSha3 1
Subsystem of AGORA2 Cryocola sp 340MFSha3 1, a genome-scale metabolic model of Cryocola sp 340MFSha3 1, version 2.01. It holds 25 reactions and 25 genes.

1. gluconate 2-dehydrogenase (acceptor), EC 1.1.99.3
   FAD + D-gluconate → 2-Dehydro-D-gluconate + FADH2  (cytosol)
   Genes: H284_RS0114730

2. Deoxyribokinase, EC 2.7.1.15
   ATP + 2-deoxy-D-ribose → 2-deoxy-D-ribose 5-phosphate(2-) + ADP + H+  (cytosol)
   Genes: H284_RS0114420

3. 2-Deoxy-D-ribose-5-phosphate acetaldehyde-lyase, EC 4.1.2.4
   2-deoxy-D-ribose 5-phosphate(2-) ⇌ Acetaldehyde + Glyceraldehyde 3-phosphate  (cytosol)
   Genes: H284_RS0103710

4. 2-dehydro-3-deoxy-D-gluconate-6-phosphate, EC 4.1.2.14
   2-Dehydro-3-deoxy-D-gluconate 6-phosphate ⇌ Glyceraldehyde 3-phosphate + Pyruvate  (cytosol)
   Genes: (H284_RS0108955 or H284_RS0107685 or H284_RS0106675) and (H284_RS0107685 or H284_RS0108955 or H284_RS0106675)

5. Transaldolase, EC 2.2.1.2
   Glyceraldehyde 3-phosphate + Sedoheptulose 7-phosphate ⇌ D-Erythrose 4-phosphate + D-Fructose 6-phosphate  (cytosol)
   Genes: H284_RS0119590

6. Sedoheptulose 1,7-bisphosphate D-glyceraldehyde-3-phosphate-lyase, EC 4.1.2.13
   Sedoheptulose 1,7-bisphosphate ⇌ Dihydroxyacetone phosphate + D-Erythrose 4-phosphate  (cytosol)
   Genes: H284_RS0117460

7. Transketolase, EC 2.2.1.1
   D-Erythrose 4-phosphate + D-xylulose 5-phosphate(2-) ⇌ D-Fructose 6-phosphate + Glyceraldehyde 3-phosphate  (cytosol)
   Genes: H284_RS0119595

8. Transketolase, EC 2.2.1.1
   alpha-D-Ribose 5-phosphate + D-xylulose 5-phosphate(2-) ⇌ Glyceraldehyde 3-phosphate + Sedoheptulose 7-phosphate  (cytosol)
   Genes: H284_RS0119595

9. ATPSedoheptulose 7-phosphate 1-phosphotransferase, EC 2.7.1.11
   ATP + Sedoheptulose 7-phosphate → ADP + H+ + Sedoheptulose 1,7-bisphosphate  (cytosol)
   Genes: H284_RS0103615

10. beta-D-Glucose-6-phosphateNADP+ 1-oxoreductase, EC 1.1.1.49
   beta-D-glucose 6-phosphate + NADP+ ⇌ 6-phospho-D-glucono-1,5-lactone + H+ + NADPH  (cytosol)
   Genes: H284_RS0102750 or H284_RS0119580

11. 6-Phosphogluconolactonase, EC 3.1.1.31
   6-phospho-D-glucono-1,5-lactone + H2O → 6-Phospho-D-gluconate + H+  (cytosol)
   Genes: H284_RS0119570

12. Phosphogluconate Dehydrogenase, EC 1.1.1.351, 1.1.1.44
   6-Phospho-D-gluconate + NADP+ → CO2 + NADPH + D-ribulose 5-phosphate(2-)  (cytosol)
   Genes: H284_RS0117025 or H284_RS0110390

13. Ribulose 5-Phosphate 3-Epimerase, EC 5.1.3.1
   D-ribulose 5-phosphate(2-) ⇌ D-xylulose 5-phosphate(2-)  (cytosol)
   Genes: H284_RS0119290

14. D-Xylulose 5-phosphate D-glyceraldehyde-3-phosphate-lyase, EC 4.1.2.22
   phosphate + D-xylulose 5-phosphate(2-) → Acetyl phosphate + Glyceraldehyde 3-phosphate + H2O  (cytosol)
   Genes: H284_RS0119395

15. Ribose-5-Phosphate Isomerase, EC 5.3.1.6
   alpha-D-Ribose 5-phosphate ⇌ D-ribulose 5-phosphate(2-)  (cytosol)
   Genes: H284_RS0101650

16. phosphogluconate dehydrogenase, NAD-dependent
   6-Phospho-D-gluconate + NAD+ → CO2 + NADH + D-ribulose 5-phosphate(2-)  (cytosol)
   Genes: H284_RS0110390 or H284_RS0117025

17. glucose 6-phosphate dehydrogenase
   D-Glucose 6-phosphate + NADP+ → 6-phospho-D-glucono-1,5-lactone + H+ + NADPH  (cytosol)
   Genes: H284_RS0119580 or H284_RS0102750

18. gluconokinase, EC 2.7.1.12
   ATP + D-gluconate → 6-Phospho-D-gluconate + ADP + H+  (cytosol)
   Genes: H284_RS20765 or H284_RS0117080 or H284_RS0106235

19. L-idonate 5-dehydrogenase, EC 1.1.1.264
   5-Dehydro-D-gluconate + H+ + NADH ⇌ L-Idonate + NAD+  (cytosol)
   Genes: H284_RS0106690

20. L-indonate 5-dehydrogenase (NADP), EC 1.1.1.264
   5-Dehydro-D-gluconate + H+ + NADPH → L-Idonate + NADP+  (cytosol)
   Genes: H284_RS0106690

21. Ribokinase, EC 2.7.1.15
   ATP + D-ribose → ADP + H+ + alpha-D-Ribose 5-phosphate  (cytosol)
   Genes: H284_RS0114420

22. Phosphoribosylpyrophosphate Synthetase, EC 2.7.6.1
   ATP + alpha-D-Ribose 5-phosphate ⇌ AMP + H+ + 5-Phospho-alpha-D-ribose 1-diphosphate  (cytosol)
   Genes: H284_RS0117005

23. D-Ribulokinase, EC 2.7.1.47
   ATP + D-ribulose → ADP + H+ + D-ribulose 5-phosphate(2-)  (cytosol)
   Genes: H284_RS0112230

24. L-ribulokinase (L-ribulose), EC 2.7.1.16
   ATP + L-Ribulose → ADP + H+ + L-Ribulose 5-phosphate  (cytosol)
   Genes: H284_RS0112230

25. Xylulokinase, EC 2.7.1.17
   ATP + D-xylulose → ADP + H+ + D-xylulose 5-phosphate(2-)  (cytosol)
   Genes: H284_RS0106230